A KEGG organism pathway
Organism: Vagococcus hydrophili (Prokaryotes > Bacteria > Bacilli > Vagococcus)
Derived from the reference map by orthology, which does not show that the pathway is active here.

Reaction sequence 1:
1) Acetyl-[acyl-carrier protein] + Malonyl-[acyl-carrier protein] => Acetoacetyl-[acp]. Acetyl-[acyl-carrier protein] + Malonyl-[acyl-carrier protein] <=> Acetoacetyl-[acp] + CO2 + Acyl-carrier protein (R04355, EC 2.3.1.179). Catalysed by 3-oxoacyl-[acyl-carrier-protein] synthase II: fabF (G7082_11625).
2) Acetoacetyl-[acp] <=> (3R)-3-Hydroxybutanoyl-[acyl-carrier protein]. (3R)-3-Hydroxybutanoyl-[acyl-carrier protein] + NADP+ <=> Acetoacetyl-[acp] + NADPH + H+ (R04533, EC 1.1.1.100). Catalysed by 3-oxoacyl-[acyl-carrier protein] reductase: G7082_06520, fabG (G7082_11620).
3) (3R)-3-Hydroxybutanoyl-[acyl-carrier protein] <=> But-2-enoyl-[acyl-carrier protein]. (3R)-3-Hydroxybutanoyl-[acyl-carrier protein] <=> But-2-enoyl-[acyl-carrier protein] + H2O (R04428, EC 4.2.1.59). Catalysed by 3-hydroxyacyl-[acyl-carrier-protein] dehydratase: fabZ (G7082_11635).
4) But-2-enoyl-[acyl-carrier protein] <=> Butyryl-[acp]. Butyryl-[acp] + NAD+ <=> But-2-enoyl-[acyl-carrier protein] + NADH + H+ (R04429, EC 1.3.1.9). Catalysed by enoyl-[acyl-carrier protein] reductase I: fabI (G7082_13565); enoyl-[acyl-carrier protein] reductase / trans-2-enoyl-CoA reductase (NAD+): G7082_14610; enoyl-[acyl-carrier protein] reductase II: fabK (G7082_11610). Alternatively: Butyryl-[acp] + NADP+ <=> But-2-enoyl-[acyl-carrier protein] + NADPH + H+ (R04430, EC 1.3.1.10). Catalysed by enoyl-[acyl-carrier protein] reductase I: fabI.
5) Butyryl-[acp] + Malonyl-[acyl-carrier protein] => 3-Oxohexanoyl-[acp]. Butyryl-[acp] + Malonyl-[acyl-carrier protein] <=> 3-Oxohexanoyl-[acp] + CO2 + Acyl-carrier protein (R04952, EC 2.3.1.179). Catalysed by 3-oxoacyl-[acyl-carrier-protein] synthase II: fabF.
6) 3-Oxohexanoyl-[acp] <=> (3R)-3-Hydroxyhexanoyl-[acyl-carrier protein]. (3R)-3-Hydroxyhexanoyl-[acyl-carrier protein] + NADP+ <=> 3-Oxohexanoyl-[acp] + NADPH + H+ (R04953, EC 1.1.1.100). Catalysed by 3-oxoacyl-[acyl-carrier protein] reductase: G7082_06520, fabG.
7) (3R)-3-Hydroxyhexanoyl-[acyl-carrier protein] <=> trans-Hex-2-enoyl-[acp]. (3R)-3-Hydroxyhexanoyl-[acyl-carrier protein] <=> trans-Hex-2-enoyl-[acp] + H2O (R04954, EC 4.2.1.59). Catalysed by 3-hydroxyacyl-[acyl-carrier-protein] dehydratase: fabZ.
8) trans-Hex-2-enoyl-[acp] <=> Hexanoyl-[acp]. Hexanoyl-[acp] + NAD+ <=> trans-Hex-2-enoyl-[acp] + NADH + H+ (R04955, EC 1.3.1.9). Catalysed by enoyl-[acyl-carrier protein] reductase I: fabI; enoyl-[acyl-carrier protein] reductase / trans-2-enoyl-CoA reductase (NAD+): G7082_14610; enoyl-[acyl-carrier protein] reductase II: fabK. Alternatively: Hexanoyl-[acp] + NADP+ <=> trans-Hex-2-enoyl-[acp] + NADPH + H+ (R04956, EC 1.3.1.10). Catalysed by enoyl-[acyl-carrier protein] reductase I: fabI.
9) Hexanoyl-[acp] + Malonyl-[acyl-carrier protein] => 3-Oxooctanoyl-[acp]. Hexanoyl-[acp] + Malonyl-[acyl-carrier protein] <=> 3-Oxooctanoyl-[acp] + CO2 + Acyl-carrier protein (R04957, EC 2.3.1.179). Catalysed by 3-oxoacyl-[acyl-carrier-protein] synthase II: fabF.
10) 3-Oxooctanoyl-[acp] <=> (3R)-3-Hydroxyoctanoyl-[acyl-carrier protein]. (3R)-3-Hydroxyoctanoyl-[acyl-carrier protein] + NADP+ <=> 3-Oxooctanoyl-[acp] + NADPH + H+ (R04536, EC 1.1.1.100). Catalysed by 3-oxoacyl-[acyl-carrier protein] reductase: G7082_06520, fabG.
11) (3R)-3-Hydroxyoctanoyl-[acyl-carrier protein] <=> trans-Oct-2-enoyl-[acp]. (3R)-3-Hydroxyoctanoyl-[acyl-carrier protein] <=> trans-Oct-2-enoyl-[acp] + H2O (R04537, EC 4.2.1.59). Catalysed by 3-hydroxyacyl-[acyl-carrier-protein] dehydratase: fabZ.
12) trans-Oct-2-enoyl-[acp] <=> Octanoyl-[acp]. Octanoyl-[acp] + NAD+ <=> trans-Oct-2-enoyl-[acp] + NADH + H+ (R04958, EC 1.3.1.9). Catalysed by enoyl-[acyl-carrier protein] reductase I: fabI; enoyl-[acyl-carrier protein] reductase / trans-2-enoyl-CoA reductase (NAD+): G7082_14610; enoyl-[acyl-carrier protein] reductase II: fabK. Alternatively: Octanoyl-[acp] + NADP+ <=> trans-Oct-2-enoyl-[acp] + NADPH + H+ (R04959, EC 1.3.1.10). Catalysed by enoyl-[acyl-carrier protein] reductase I: fabI.
13) Octanoyl-[acp] + Malonyl-[acyl-carrier protein] => 3-Oxodecanoyl-[acp]. Octanoyl-[acp] + Malonyl-[acyl-carrier protein] <=> 3-Oxodecanoyl-[acp] + CO2 + Acyl-carrier protein (R04960, EC 2.3.1.179). Catalysed by 3-oxoacyl-[acyl-carrier-protein] synthase II: fabF.
14) 3-Oxodecanoyl-[acp] <=> (3R)-3-Hydroxydecanoyl-[acyl-carrier protein]. (3R)-3-Hydroxydecanoyl-[acyl-carrier protein] + NADP+ <=> 3-Oxodecanoyl-[acp] + NADPH (R04534, EC 1.1.1.100). Catalysed by 3-oxoacyl-[acyl-carrier protein] reductase: G7082_06520, fabG.
15) (3R)-3-Hydroxydecanoyl-[acyl-carrier protein] <=> trans-Dec-2-enoyl-[acp]. (3R)-3-Hydroxydecanoyl-[acyl-carrier protein] <=> trans-Dec-2-enoyl-[acp] + H2O (R04535, EC 4.2.1.59). Catalysed by 3-hydroxyacyl-[acyl-carrier-protein] dehydratase: fabZ.
16) trans-Dec-2-enoyl-[acp] <=> Decanoyl-[acp]. Decanoyl-[acp] + NAD+ <=> trans-Dec-2-enoyl-[acp] + NADH + H+ (R04961, EC 1.3.1.9). Catalysed by enoyl-[acyl-carrier protein] reductase I: fabI; enoyl-[acyl-carrier protein] reductase / trans-2-enoyl-CoA reductase (NAD+): G7082_14610; enoyl-[acyl-carrier protein] reductase II: fabK. Alternatively: Decanoyl-[acp] + NADP+ <=> trans-Dec-2-enoyl-[acp] + NADPH + H+ (R04962, EC 1.3.1.10). Catalysed by enoyl-[acyl-carrier protein] reductase I: fabI.
17) Decanoyl-[acp] + Malonyl-[acyl-carrier protein] => 3-Oxododecanoyl-[acp]. Decanoyl-[acp] + Malonyl-[acyl-carrier protein] <=> 3-Oxododecanoyl-[acp] + CO2 + Acyl-carrier protein (R04963, EC 2.3.1.179). Catalysed by 3-oxoacyl-[acyl-carrier-protein] synthase II: fabF.
18) 3-Oxododecanoyl-[acp] <=> (3R)-3-Hydroxydodecanoyl-[acyl-carrier protein]. (3R)-3-Hydroxydodecanoyl-[acyl-carrier protein] + NADP+ <=> 3-Oxododecanoyl-[acp] + NADPH + H+ (R04964, EC 1.1.1.100). Catalysed by 3-oxoacyl-[acyl-carrier protein] reductase: G7082_06520, fabG.
19) (3R)-3-Hydroxydodecanoyl-[acyl-carrier protein] <=> trans-Dodec-2-enoyl-[acp]. (3R)-3-Hydroxydodecanoyl-[acyl-carrier protein] <=> trans-Dodec-2-enoyl-[acp] + H2O (R04965, EC 4.2.1.59). Catalysed by 3-hydroxyacyl-[acyl-carrier-protein] dehydratase: fabZ.
20) trans-Dodec-2-enoyl-[acp] <=> Dodecanoyl-[acyl-carrier protein]. Dodecanoyl-[acyl-carrier protein] + NAD+ <=> trans-Dodec-2-enoyl-[acp] + NADH + H+ (R04724, EC 1.3.1.9). Catalysed by enoyl-[acyl-carrier protein] reductase I: fabI; enoyl-[acyl-carrier protein] reductase / trans-2-enoyl-CoA reductase (NAD+): G7082_14610; enoyl-[acyl-carrier protein] reductase II: fabK. Alternatively: Dodecanoyl-[acyl-carrier protein] + NADP+ <=> trans-Dodec-2-enoyl-[acp] + NADPH + H+ (R04725, EC 1.3.1.10). Catalysed by enoyl-[acyl-carrier protein] reductase I: fabI.
21) Dodecanoyl-[acyl-carrier protein] + Malonyl-[acyl-carrier protein] => 3-Oxotetradecanoyl-[acp]. Dodecanoyl-[acyl-carrier protein] + Malonyl-[acyl-carrier protein] <=> 3-Oxotetradecanoyl-[acp] + CO2 + Acyl-carrier protein (R04726, EC 2.3.1.179). Catalysed by 3-oxoacyl-[acyl-carrier-protein] synthase II: fabF.
22) 3-Oxotetradecanoyl-[acp] <=> (3R)-3-Hydroxytetradecanoyl-[acyl-carrier protein]. (3R)-3-Hydroxytetradecanoyl-[acyl-carrier protein] + NADP+ <=> 3-Oxotetradecanoyl-[acp] + NADPH + H+ (R04566, EC 1.1.1.100). Catalysed by 3-oxoacyl-[acyl-carrier protein] reductase: G7082_06520, fabG.
23) (3R)-3-Hydroxytetradecanoyl-[acyl-carrier protein] <=> trans-Tetradec-2-enoyl-[acp]. (3R)-3-Hydroxytetradecanoyl-[acyl-carrier protein] <=> trans-Tetradec-2-enoyl-[acp] + H2O (R04568, EC 4.2.1.59). Catalysed by 3-hydroxyacyl-[acyl-carrier-protein] dehydratase: fabZ.
24) trans-Tetradec-2-enoyl-[acp] <=> Tetradecanoyl-[acp]. Tetradecanoyl-[acp] + NAD+ <=> trans-Tetradec-2-enoyl-[acp] + NADH + H+ (R04966, EC 1.3.1.9). Catalysed by enoyl-[acyl-carrier protein] reductase I: fabI; enoyl-[acyl-carrier protein] reductase / trans-2-enoyl-CoA reductase (NAD+): G7082_14610; enoyl-[acyl-carrier protein] reductase II: fabK. Alternatively: Tetradecanoyl-[acp] + NADP+ <=> trans-Tetradec-2-enoyl-[acp] + NADPH + H+ (R04967, EC 1.3.1.10). Catalysed by enoyl-[acyl-carrier protein] reductase I: fabI.
25) Tetradecanoyl-[acp] + Malonyl-[acyl-carrier protein] => 3-Oxohexadecanoyl-[acp]. Tetradecanoyl-[acp] + Malonyl-[acyl-carrier protein] <=> 3-Oxohexadecanoyl-[acp] + CO2 + Acyl-carrier protein (R04968, EC 2.3.1.179). Catalysed by 3-oxoacyl-[acyl-carrier-protein] synthase II: fabF.
26) 3-Oxohexadecanoyl-[acp] <=> (3R)-3-Hydroxypalmitoyl-[acyl-carrier protein]. (3R)-3-Hydroxypalmitoyl-[acyl-carrier protein] + NADP+ <=> 3-Oxohexadecanoyl-[acp] + NADPH + H+ (R04543, EC 1.1.1.100). Catalysed by 3-oxoacyl-[acyl-carrier protein] reductase: G7082_06520, fabG.
27) (3R)-3-Hydroxypalmitoyl-[acyl-carrier protein] <=> trans-Hexadec-2-enoyl-[acp]. (3R)-3-Hydroxypalmitoyl-[acyl-carrier protein] <=> trans-Hexadec-2-enoyl-[acp] + H2O (R04544, EC 4.2.1.59). Catalysed by 3-hydroxyacyl-[acyl-carrier-protein] dehydratase: fabZ.
28) trans-Hexadec-2-enoyl-[acp] <=> Hexadecanoyl-[acp]. Hexadecanoyl-[acp] + NAD+ <=> trans-Hexadec-2-enoyl-[acp] + NADH + H+ (R04969, EC 1.3.1.9). Catalysed by enoyl-[acyl-carrier protein] reductase I: fabI; enoyl-[acyl-carrier protein] reductase / trans-2-enoyl-CoA reductase (NAD+): G7082_14610; enoyl-[acyl-carrier protein] reductase II: fabK. Alternatively: Hexadecanoyl-[acp] + NADP+ <=> trans-Hexadec-2-enoyl-[acp] + NADPH + H+ (R04970, EC 1.3.1.10). Catalysed by enoyl-[acyl-carrier protein] reductase I: fabI.

Reaction sequence 2 (genes listed for only part of it):
1) Acetyl-CoA <=> Malonyl-CoA. ATP + Acetyl-CoA + HCO3- <=> ADP + Orthophosphate + Malonyl-CoA (R00742, EC 6.4.1.2). Catalysed by acetyl-CoA carboxylase, biotin carboxylase subunit: G7082_11640; acetyl-CoA carboxylase carboxyl transferase subunit alpha: G7082_11650; acetyl-CoA carboxylase carboxyl transferase subunit beta: G7082_11645; acetyl-CoA carboxylase biotin carboxyl carrier protein: accB (G7082_11630).
2) Malonyl-CoA => Malonyl-[acyl-carrier protein]. Malonyl-CoA + Acyl-carrier protein <=> CoA + Malonyl-[acyl-carrier protein] (R01626, EC 2.3.1.39). Catalysed by [acyl-carrier-protein] S-malonyltransferase: fabD (G7082_11615).
3) From the substrate of step 1: Acetyl-CoA => Acetyl-[acyl-carrier protein]. Reaction R01624. No gene is listed for this step.
4) Acetyl-[acyl-carrier protein] + Malonyl-[acyl-carrier protein] => Acetoacetyl-[acp]. Reaction R04355 (fabF), as in step 1 of reaction sequence 1.
* Alternative to steps 3-4: Acetyl-CoA + Malonyl-[acyl-carrier protein] => Acetoacetyl-[acp]. Acetyl-CoA + Malonyl-[acyl-carrier protein] <=> Acetoacetyl-[acp] + CoA + CO2 (R10707, EC 2.3.1.180). Catalysed by 3-oxoacyl-[acyl-carrier-protein] synthase III: G7082_11600.

Further reactions:
* Hexadecanoic acid => Palmitoyl-CoA. ATP + Hexadecanoic acid + CoA <=> AMP + Palmitoyl-CoA + Diphosphate (R01280, EC 6.2.1.3). Catalysed by long-chain-fatty-acid---CoA ligase: G7082_03435.
* Acyl-[acyl-carrier protein] + Malonyl-[acyl-carrier protein] => 3-Oxoacyl-[acyl-carrier protein]. Acyl-[acyl-carrier protein] + Malonyl-[acyl-carrier protein] <=> 3-Oxoacyl-[acyl-carrier protein] + CO2 + Acyl-carrier protein (R02768, EC 2.3.1.179). Catalysed by 3-oxoacyl-[acyl-carrier-protein] synthase II: fabF.
* 3-Oxoacyl-[acyl-carrier protein] <=> (3R)-3-Hydroxyacyl-[acyl-carrier protein]. (3R)-3-Hydroxyacyl-[acyl-carrier protein] + NADP+ <=> 3-Oxoacyl-[acyl-carrier protein] + NADPH + H+ (R02767, EC 1.1.1.100). Catalysed by 3-oxoacyl-[acyl-carrier protein] reductase: G7082_06520, fabG.
* (3R)-3-Hydroxyacyl-[acyl-carrier protein] <=> trans-2,3-Dehydroacyl-[acyl-carrier protein]. (3R)-3-Hydroxyacyl-[acyl-carrier protein] <=> trans-2,3-Dehydroacyl-[acyl-carrier protein] + H2O (R10208, EC 4.2.1.59). Catalysed by 3-hydroxyacyl-[acyl-carrier-protein] dehydratase: fabZ.
* trans-2,3-Dehydroacyl-[acyl-carrier protein] <=> Acyl-[acyl-carrier protein]. Acyl-[acyl-carrier protein] + NAD+ <=> trans-2,3-Dehydroacyl-[acyl-carrier protein] + NADH + H+ (R01403, EC 1.3.1.9). Catalysed by enoyl-[acyl-carrier protein] reductase I: fabI; enoyl-[acyl-carrier protein] reductase / trans-2-enoyl-CoA reductase (NAD+): G7082_14610; enoyl-[acyl-carrier protein] reductase II: fabK.
* trans-2,3-Dehydroacyl-[acyl-carrier protein] <=> Acyl-[acyl-carrier protein]. Acyl-[acyl-carrier protein] + NADP+ <=> trans-2,3-Dehydroacyl-[acyl-carrier protein] + NADPH + H+ (R01404, EC 1.3.1.10). Catalysed by enoyl-[acyl-carrier protein] reductase I: fabI.
* Hexadecanoyl-[acp] + Malonyl-[acyl-carrier protein] => 3-Oxostearoyl-[acp]. Hexadecanoyl-[acp] + Malonyl-[acyl-carrier protein] <=> 3-Oxostearoyl-[acp] + Acyl-carrier protein + CO2 (R07762, EC 2.3.1.179). Catalysed by 3-oxoacyl-[acyl-carrier-protein] synthase II: fabF.
* 3-Oxostearoyl-[acp] <=> (3R)-3-Hydroxyoctadecanoyl-[acyl-carrier protein]. 3-Oxostearoyl-[acp] + NADPH + H+ <=> (3R)-3-Hydroxyoctadecanoyl-[acyl-carrier protein] + NADP+ (R07763, EC 1.1.1.100). Catalysed by 3-oxoacyl-[acyl-carrier protein] reductase: G7082_06520, fabG.
* (3R)-3-Hydroxyoctadecanoyl-[acyl-carrier protein] <=> (2E)-Octadecenoyl-[acp]. (3R)-3-Hydroxyoctadecanoyl-[acyl-carrier protein] <=> (2E)-Octadecenoyl-[acp] + H2O (R07764, EC 2.3.1.-, 4.2.1.-). Catalysed by 3-hydroxyacyl-[acyl-carrier-protein] dehydratase: fabZ.
* (2E)-Octadecenoyl-[acp] <=> Octadecanoyl-[acyl-carrier protein]. (2E)-Octadecenoyl-[acp] + NADH + H+ <=> Octadecanoyl-[acyl-carrier protein] + NAD+ (R07765, EC 1.3.1.9). Catalysed by enoyl-[acyl-carrier protein] reductase I: fabI; enoyl-[acyl-carrier protein] reductase II: fabK.
* Long-chain fatty acid => Long-chain acyl-CoA. ATP + Long-chain fatty acid + CoA <=> AMP + Diphosphate + Long-chain acyl-CoA (R00390, EC 6.2.1.3). Catalysed by long-chain-fatty-acid---CoA ligase: G7082_03435.

Other genes on the map:
* acpP (G7082_04170): acyl carrier protein [K02078]
* G7082_11605: acyl carrier protein [K02078]

This pathway is Fatty acid biosynthesis - Vagococcus hydrophili.
KEGG pathway vhy00061
Class: Metabolism > Lipid metabolism

Modules complete in this genome:
* beta-Oxidation, acyl-CoA synthesis (M00086)
* Fatty acid biosynthesis, initiation (M00082)
* Fatty acid biosynthesis, elongation (M00083)
